L-tryptophan degradation via pyruvate pathway in Vibrio ouci

Class: Amino-acid degradation. Proteins placed by automatic annotation (unreviewed entries).

Sub-pathway: indole and pyruvate from L-tryptophan
Step 1 of 1: tryptophanase (EC 4.1.99.1). Genes: tnaA (ELS82_07315, A0A4Y8WI06), tnaA (ELS82_02395, A0A4Y8WLU4)
  L-tryptophan + H2O = indole + pyruvate + NH4(+) [RHEA:19553]
